Organism: Prauserella muralis. Proteins placed by automatic annotation (unreviewed entries).

Sub-pathway: L-tryptophan from chorismate
Step 1 of 5: anthranilate synthase (EC 4.1.3.27). Genes: trpE (BAY60_24265, A0A2V4AM50)
  chorismate + L-glutamine = anthranilate + pyruvate + L-glutamate + H(+) [RHEA:21732]
Step 2 of 5: anthranilate phosphoribosyltransferase (EC 2.4.2.18). Genes: trpD (BAY60_12425, A0A2V4AZR6)
  N-(5-phospho-beta-D-ribosyl)anthranilate + diphosphate = 5-phospho-alpha-D-ribose 1-diphosphate + anthranilate [RHEA:11768]
Step 4 of 5: indole-3-glycerol-phosphate synthase (EC 4.1.1.48). Genes: trpC (BAY60_24255, A0A2V4AK48)
  1-(2-carboxyphenylamino)-1-deoxy-D-ribulose 5-phosphate + H(+) = (1S,2R)-1-C-(indol-3-yl)glycerol 3-phosphate + CO2 + H2O [RHEA:23476]
Step 5 of 5: tryptophan synthase (EC 4.2.1.20). Genes: trpB (BAY60_24250, A0A2V4AK67), trpA (BAY60_24245, A0A2V4ANG1), trpB (BAY60_10990, A0A2V4AYP1)
  (1S,2R)-1-C-(indol-3-yl)glycerol 3-phosphate + L-serine = D-glyceraldehyde 3-phosphate + L-tryptophan + H2O [RHEA:10532]

Pathway: L-tryptophan biosynthesis (amino-acid biosynthesis) in Prauserella muralis.
